S-methyl-5-thio-α-D-ribose 1-phosphate degradation I

Organism: Fragaria vesca subsp. Vesca
Source: Fvesca_vescaCyc enzyme list, placed on PMN pathways by enzyme name (computationally predicted pathway/genome database)

Identifier: PWY-4361
Pathway class: S-methyl-5-thio-α-D-ribose 1-phosphate Degradation
Part of: L-methionine salvage cycle II (plants)
Linked pathways: S-methyl-5-thio-α-D-ribose 1-phosphate -> S-methyl-5'-thioadenosine degradation II; L-methionine -> S-adenosyl-L-methionine biosynthesis

Summary (from the reference record of this pathway):
General Background Polyamines, organic molecules with multiple amino groups, are critical for proper regulation of the cell cycle, and are synthesized in large amounts in rapidly growing cells. During polyamine synthesis L-methionine is consumed through the utilization of S-adenosyl-L-methionine (SAM), in a reaction that releases S-methyl-5'-thioadenosine (MTA) (see the pathway spermidine biosynthesis I for an example). MTA is a strong inhibitor of polyamine biosynthesis and transmethylation reactions, and its concentration is tightly regulated. This control is achieved through the methionine salvage I (bacteria and plants) pathway, where MTA is recycled through a series of reactions that convert its 5-methylthio-D-ribose moiety to L-methionine. About This Pathway The methionine salvage pathway is found in a wide variety of organisms, including bacteria, protozoa, plants and mammals. It has been partially characterized for a number of organisms, including rat [PMID 7852397, 7068632, 7007366], plants, yeast [PMID 3906034], bacteria and protozal parasites [PMID 8585735, 11443076]. The best characterized pathway is from the Gram-negative bacterium Klebsiella pneumoniae [PMID 8694776, 11371200, 9880484, 7852397, 8227039]. However, the initial steps of the methionine salvage pathway, between S-methyl-5'-thioadenosine (MTA) and 5-methylthioribulose-1-phosphate (MTRP), are different between microorganisms (such as the bacteria Klebsiella pneumoniae [PMID 8694776] and Bacillus subtilis [PMID 12022921]), protozoa (such as Giardia intestinalis and Plasmodium falciparum [PMID 2854458]) and mammalian cells. This pathway shows the methionine salvage pathway utilized by most bacteria. In all cases, MTRP is subsequently recycled to L-methionine by the same route. This metabolic differences in the first step of the pathway are being exploited for developing new drugs targeted against pathogenic microorganisms that utilize the MTA nucleosidase-MTR kinase pathway [PMID 2854458, 2153115, 1929327]. MTRP is coverted to 5-(methylthio)-2,3-dioxopentyl phosphate by the extraction of a water molecule, and the later is converted to 1,2-dihydroxy-5-(methylthio)pent-1-en-3-one by the enzyme 2,3-diketo-5-methylthiopentyl-1-phosphate enolase, which at least in some strains, such as Bacillus subtilis, is a member of the RubisCO protein family [PMID 17352497]. 1,2-dihydroxy-5-(methylthio)pent-1-en-3-one can be oxidized to 2-oxo-4-methylthiobutanoate (KMTB) non-enzymatically in the presence of air [PMID 7852397]. However, in the cell this reaction is catalyzed by the enzyme acireductone dioxygenase [Ni(II)-requiring] [PMID 11371200, 9880484]. It is yet unknown whether the non-enzymatic reaction occurs in vivo [PMID 7852397]. 1,2-dihydroxy-5-(methylthio)pent-1-en-3-one can also be oxidized to formate and 3-S-methylmercaptopropionate, which is a shunt of the methionine salvage pathway (see methylthiopropionate biosynthesis) [PMID 11371200, 9880484, 7852397]. Interestingly, the two reactions are catalyzed by enzymes that share a common polypeptide sequence and differ only in the metal ion present. The Fe-ARD enzyme catalyzes the conversion to 2-oxo-4-methylthiobutanoate, while the Ni-ARD enzyme produces 3-S-methylmercaptopropionate [PMID 12022880]. The purpose of this off-pathway reaction is yet unknown; it may, however, provide a mechanism for regulating L-methionine levels in vivo [PMID 11371200]. This Pathway in Plants: In plants, this methionine recycling pathway is known as the MTA or Yang Cycle. While studying the production of ethylene in apple fruit tissue, Baur and Yang noted that, although methionine was in quantities sufficient for the production of ethylene only for a few hours, ethylene was being produced for months. Since no volatile sulfur was detected, it was postulated that it was recycled to replenish the methionine pool. It was later shown that the methylthio group of MTA was recycled to methionine via 5'-methylthioribose (MTR) and 5'-methylthioribose-1-phosphate (MTR-1-P). It was initially thought that this methylthio group was transferred to a four carbon acceptor molecule such as homoserine to regenerate methionine. Later studies however showed that in plants, like in yeast cells, rat liver and bacterial extracts, the ribose moiety of MTA was also incorporated into the 2-aminobutyrate moiety of methionine. In animals, MTA is also recycled to methionine but not through the production of MTR. Instead, MTA is phosphorolytically cleaved by MTA phosphorylase (EC 2.4.2.28) to yield MTR-1-P. Although the participation of α-keto-γ-methylthiobutyric acid (KMB) as an intermediate in the Yang Cycle has been demonstrated in avocado extracts, little is known of the exact nature of the intermediates involved in the rest of the cycle. Key Notes on the plant Enzymes: Few enzymes have been characterized in plants for this pathway, and even fewer have been characterized with nucleic and/or protein sequences. The section of the pathway from SAM to MTR is fairly well characterized with enzymes purified from several species: methionine-adenosyltransferases (SAM), ACC synthases, MTA nucleosidases and MTR kinases. The latter part of the pathway, leading to the formation of KMB, has proven elusive. The conversion of KMB to methionine appears to occur rapidly as KMB does not seem to accumulate in plants. Recently, an enzyme from rice catalyzing the Fe2+-acireductone dioxygenase step (EC 1.13.11.54) has been isolated. This enzyme appears to have a preference for Fe2+ rather than Ni2+ suggesting the enzyme might be involved mostly in the methionine salvage I (bacteria and plants) rather than the shunt pathway producing the cytotoxic compound 3-S-methylthiopropionate (methylthiopropionate biosynthesis) [PMID 16297065]. Review: [PMID 19946895]

Reactions in order:
1. S-methyl-5-thio-α-D-ribose 1-phosphate => 5-(methylsulfanyl)-ribulose 1-phosphate (EC 5.3.1.23; 5.3.1.23-RXN)
   enzyme: 5-methylthioribose-1-phosphate isomerase, encoded by FvH4_4g07410, FvH4_1g08940
2. 5-(methylsulfanyl)-ribulose 1-phosphate => 5-(methylsulfanyl)-2,3-dioxopentyl 1-phosphate + H2O (EC 4.2.1.109; R145-RXN)
   enzyme: methylthioribulose-1-phosphate dehydratase, encoded by FvH4_3g19790
3. 5-(methylsulfanyl)-2,3-dioxopentyl 1-phosphate => H+ + 2-hydroxy-5-(methylsulfanyl)-3-oxopent-1-enyl 1-phosphate (EC 5.3.2.5; R82-RXN)
   no enzyme is linked to this step in the database
4. 2-hydroxy-5-(methylsulfanyl)-3-oxopent-1-enyl 1-phosphate + H2O => 1,2-dihydroxy-5-(methylsulfanyl)pent-1-en-3-one + phosphate (EC 3.1.3.87; R83-RXN)
   no enzyme is linked to this step in the database
5. 1,2-dihydroxy-5-(methylsulfanyl)pent-1-en-3-one + dioxygen => H+ + 4-(methylsulfanyl)-2-oxobutanoate + formate (EC 1.13.11.54; R147-RXN)
   enzyme: 1,2-dihydroxy-5-(methylthio)pent-1-en-3-one:oxygen oxidoreductase (formate-forming), encoded by FvH4_4g01130, FvH4_4g01140
6. 2-oxoglutaramate + L-methionine <=> L-glutamine + 4-(methylsulfanyl)-2-oxobutanoate (EC 2.6.1; RXN-15650)
   enzyme: 2-oxo-4-methylthiobutanoate-glutamine aminotransferase, encoded by FvH4_2g26550, FvH4_5g39650
7. 2-oxoglutaramate + H2O => 2-oxoglutarate + ammonium (EC 3.5.1.3, 3.5.1.111; RXN-13072)
   no enzyme is linked to this step in the database

Genes (7): FvH4_4g07410, FvH4_1g08940, FvH4_3g19790, FvH4_4g01130, FvH4_4g01140, FvH4_2g26550, FvH4_5g39650
